Pyruvate oxidation in Polyangium aurulentum SDU3-1

Genome GCF_005144635.2 (Myxococcota); 3 of 10 orthologous groups present.

- AcoB, Pyruvate/2-oxoglutarate/acetoin dehydrogenase complex, dehydrogenase (E1) component, beta subunit (COG0022; EC 1.2.4.1): E8A73_RS06115 (WP_136925010.1, 324 aa), E8A73_RS32985 (WP_136918487.1, 326 aa)
  N(6)-[(R)-lipoyl]-L-lysyl-[protein] + pyruvate + H(+) = N(6)-[(R)-S(8)-acetyldihydrolipoyl]-L-lysyl-[protein] + CO2
- AceF, Pyruvate/2-oxoglutarate dehydrogenase complex, dihydrolipoamide acyltransferase (E2) component (COG0508; EC 2.3.1.12): E8A73_RS06110 (WP_136925011.1, 495 aa), E8A73_RS27405 (WP_136925726.1, 457 aa), E8A73_RS32980 (WP_136918486.1, 461 aa), E8A73_RS45855 (WP_169508149.1, 272 aa)
  N(6)-[(R)-dihydrolipoyl]-L-lysyl-[protein] + acetyl-CoA = N(6)-[(R)-S(8)-acetyldihydrolipoyl]-L-lysyl-[protein] + CoA
- AcoA, TPP-dependent pyruvate or acetoin dehydrogenase subunit alpha (COG1071; EC 1.2.4.1): E8A73_RS06120 (WP_136925009.1, 397 aa), E8A73_RS07360 (WP_136923528.1, 395 aa), E8A73_RS32990 (WP_136918488.1, 326 aa)
  N(6)-[(R)-lipoyl]-L-lysyl-[protein] + pyruvate + H(+) = N(6)-[(R)-S(8)-acetyldihydrolipoyl]-L-lysyl-[protein] + CO2
Not found in this genome: PorA (COG0674), PorB (COG1013), PorG (COG1014), PorD (COG1144), PflD (COG1882), AceE (COG2609), PDC1 (COG3961)
